# Protein translocation > endoplasmic reticulum > co-translational insertion system > SRP (signal recognition particle) complex > component SRP19

Organism: Capsicum annuum
Source: MapMan bin assignment (PLAZA 5.0)

Genes assigned to this bin (1):
- CAN.G567.34

Identifier: 23.3.1.1.1
Parent bin: Protein translocation > endoplasmic reticulum > co-translational insertion system > SRP (signal recognition particle) complex
